MapMan bin: Vesicle trafficking > post-Golgi trafficking > target membrane fusion > regulation > regulatory protein (VPS45)
Species: Prasinoderma coloniale
Database: MapMan bin assignment (PLAZA 5.0)
Identifier: 22.3.5.2.1
Parent bin: Vesicle trafficking > post-Golgi trafficking > target membrane fusion > regulation

Genes assigned to this bin (1):
- PRCOL_00003824
